Organism: Schrenkiella parvula
Source: MapMan bin assignment (PLAZA 5.0)

Genes assigned to this bin (1):
- Sp4g12400

MapMan bin: Cell cycle organisation > DNA replication > preinitiation > helicase loading factor (CDC6)
Identifier: 13.2.1.4
Parent bin: Cell cycle organisation > DNA replication > preinitiation
